Tyrosine metabolism - Vibrio ostreae
KEGG pathway vos00350
Organism: Vibrio ostreae (Prokaryotes > Bacteria > other Gammaproteobacteria > Vibrio)
Derived from the reference map by orthology, which does not show that the pathway is active here.
Only part of this genome's gene assignments is listed here.
Class: Metabolism > Amino acid metabolism

[Reactions]
* 3-(4-Hydroxyphenyl)pyruvate => Homogentisate. 3-(4-Hydroxyphenyl)pyruvate + Oxygen <=> Homogentisate + CO2 (R02521, EC 1.13.11.27). Catalysed by 4-hydroxyphenylpyruvate dioxygenase: hppD (KNV97_10640).
* 4-Maleylacetoacetate <=> 4-Fumarylacetoacetate (R03181, EC 5.2.1.2). Catalysed by maleylacetoacetate isomerase: maiA (KNV97_10655).
* 2-Hydroxy-5-carboxymethylmuconate semialdehyde <=> 5-Carboxymethyl-2-hydroxymuconate. 2-Hydroxy-5-carboxymethylmuconate semialdehyde + NAD+ + H2O <=> 5-Carboxymethyl-2-hydroxymuconate + NADH + H+ (R04418, EC 1.1.1.312). Catalysed by 2-hydroxy-4-carboxymuconate semialdehyde hemiacetal dehydrogenase: KNV97_07795.
* 2-Hydroxy-5-carboxymethylmuconate semialdehyde <=> 5-Carboxymethyl-2-hydroxymuconate. 2-Hydroxy-5-carboxymethylmuconate semialdehyde + NADP+ + H2O <=> 5-Carboxymethyl-2-hydroxymuconate + NADPH + H+ (R04419, EC 1.1.1.312). Catalysed by 2-hydroxy-4-carboxymuconate semialdehyde hemiacetal dehydrogenase: KNV97_07795.
* Succinate semialdehyde => Succinate. Succinate semialdehyde + NAD+ + H2O <=> Succinate + NADH + H+ (R00713, EC 1.2.1.16). Catalysed by succinate-semialdehyde dehydrogenase / glutarate-semialdehyde dehydrogenase: KNV97_12510.
* Succinate semialdehyde => Succinate. Succinate semialdehyde + NADP+ + H2O <=> Succinate + NADPH + H+ (R00714, EC 1.2.1.16, 1.2.1.79). Catalysed by succinate-semialdehyde dehydrogenase / glutarate-semialdehyde dehydrogenase: KNV97_12510.
* 3,4-Dihydroxyphenylethyleneglycol <=> 3,4-Dihydroxymandelaldehyde. 3,4-Dihydroxyphenylethyleneglycol + NAD+ <=> 3,4-Dihydroxymandelaldehyde + NADH + H+ (R04880, EC 1.1.1.1). Catalysed by S-(hydroxymethyl)glutathione dehydrogenase / alcohol dehydrogenase: KNV97_14680; acetaldehyde dehydrogenase / alcohol dehydrogenase: adhE (KNV97_07965); alcohol dehydrogenase: yiaY (KNV97_00500).
